Tetrahydrofolate biosynthesis in Arenibacter aquaticus

Class: Cofactor biosynthesis. Proteins placed by automatic annotation (unreviewed entries).

Sub-pathway: 2-amino-4-hydroxy-6-hydroxymethyl-7,8-dihydropteridine diphosphate from 7,8-dihydroneopterin triphosphate
Step 3 of 4: dihydroneopterin aldolase (EC 4.1.2.25). Genes: folB (EHW67_06640, A0A430K6Z2)
  7,8-dihydroneopterin = 6-hydroxymethyl-7,8-dihydropterin + glycolaldehyde [RHEA:10540]

Sub-pathway: 7,8-dihydrofolate from 2-amino-4-hydroxy-6-hydroxymethyl-7,8-dihydropteridine diphosphate and 4-aminobenzoate
Step 1 of 2: dihydropteroate synthase (EC 2.5.1.15). Genes: folP (EHW67_09695, A0A3S0ADW0)
  (7,8-dihydropterin-6-yl)methyl diphosphate + 4-aminobenzoate = 7,8-dihydropteroate + diphosphate [RHEA:19949]

Sub-pathway: 5,6,7,8-tetrahydrofolate from 7,8-dihydrofolate
Step 1 of 1: dihydrofolate reductase (EC 1.5.1.3). Genes: EHW67_14650 (A0A3S0ILJ9)
  (6S)-5,6,7,8-tetrahydrofolate + NADP(+) = 7,8-dihydrofolate + NADPH + H(+) [RHEA:15009]

Not placed at a step:
Other members. Genes: folK (EHW67_11840, A0A3S0C7C0)
